A KEGG organism pathway
Organism: Enterobacter mori (Prokaryotes > Bacteria > Enterobacteria > Enterobacter)
Genes are placed on KEGG's reference pathway by orthology. The organism may not use every step.

Reaction sequence 1:
(1) Phosphoenolpyruvate + CO2 => Oxaloacetate. Orthophosphate + Oxaloacetate <=> H2O + Phosphoenolpyruvate + CO2 (R00345, EC 4.1.1.31). Catalysed by phosphoenolpyruvate carboxylase: ppc (L6Y89_21665).
(2) Oxaloacetate => (S)-Malate. (S)-Malate + NAD+ <=> Oxaloacetate + NADH + H+ (R00342, EC 1.1.1.37). Catalysed by malate dehydrogenase: mdh (L6Y89_19805).

Reaction sequence 2 (genes listed for only part of it):
(1) CO2 + D-Ribulose 1,5-bisphosphate => 3-Phospho-D-glycerate. Reaction R00024. No gene is listed for this step.
(2) 3-Phospho-D-glycerate => 3-Phospho-D-glyceroyl phosphate. ATP + 3-Phospho-D-glycerate <=> ADP + 3-Phospho-D-glyceroyl phosphate (R01512, EC 2.7.2.3). Catalysed by phosphoglycerate kinase: pgk (L6Y89_17975).
(3) 3-Phospho-D-glyceroyl phosphate => D-Glyceraldehyde 3-phosphate. D-Glyceraldehyde 3-phosphate + Orthophosphate + NAD+ <=> 3-Phospho-D-glyceroyl phosphate + NADH + H+ (R01061, EC 1.2.1.12). Catalysed by glyceraldehyde 3-phosphate dehydrogenase (phosphorylating): gapA (L6Y89_08580), gap (L6Y89_10410), gap (L6Y89_12640).
(4) D-Glyceraldehyde 3-phosphate <=> Glycerone phosphate (R01015, EC 5.3.1.1). Catalysed by triosephosphate isomerase (TIM): tpiA (L6Y89_21785).
(5) D-Glyceraldehyde 3-phosphate + Glycerone phosphate => D-Fructose 1,6-bisphosphate. D-Fructose 1,6-bisphosphate <=> Glycerone phosphate + D-Glyceraldehyde 3-phosphate (R01068, EC 4.1.2.13). Catalysed by fructose-bisphosphate aldolase, class II: L6Y89_01530, fbaA (L6Y89_17970); fructose-bisphosphate aldolase, class I: fbaB (L6Y89_14435).
(6) D-Fructose 1,6-bisphosphate => D-Fructose 6-phosphate. D-Fructose 1,6-bisphosphate + H2O <=> D-Fructose 6-phosphate + Orthophosphate (R00762, EC 3.1.3.11). Catalysed by fructose-1,6-bisphosphatase II: glpX (L6Y89_21765); fructose-1,6-bisphosphatase I: fbp (L6Y89_02260).
(7) D-Fructose 6-phosphate + D-Glyceraldehyde 3-phosphate <=> D-Erythrose 4-phosphate + D-Xylulose 5-phosphate (R01067, EC 2.2.1.1). Catalysed by transketolase: L6Y89_15225, L6Y89_15230, tkt (L6Y89_15705), tkt (L6Y89_17985).
(8) D-Erythrose 4-phosphate + Glycerone phosphate => Sedoheptulose 1,7-bisphosphate. Sedoheptulose 1,7-bisphosphate <=> Glycerone phosphate + D-Erythrose 4-phosphate (R01829, EC 4.1.2.13). Catalysed by fructose-bisphosphate aldolase, class II: L6Y89_01530, fbaA; fructose-bisphosphate aldolase, class I: fbaB.
(9) From the product of step 7: D-Erythrose 4-phosphate + D-Fructose 6-phosphate => Sedoheptulose 7-phosphate + D-Glyceraldehyde 3-phosphate. Sedoheptulose 7-phosphate + D-Glyceraldehyde 3-phosphate <=> D-Erythrose 4-phosphate + D-Fructose 6-phosphate (R08575, EC 2.2.1.2). Catalysed by transaldolase: tal (L6Y89_03195), tal (L6Y89_15700).
(10) From the product of step 8: Sedoheptulose 1,7-bisphosphate => Sedoheptulose 7-phosphate. Reaction R01845. No gene is listed for this step.
(11) Sedoheptulose 7-phosphate + D-Glyceraldehyde 3-phosphate <=> D-Ribose 5-phosphate + D-Xylulose 5-phosphate (R01641, EC 2.2.1.1). Catalysed by transketolase: L6Y89_15225, L6Y89_15230, tkt.
(12) D-Ribose 5-phosphate <=> D-Ribulose 5-phosphate (R01056, EC 5.3.1.6). Catalysed by ribose 5-phosphate isomerase A: rpiA (L6Y89_17945).
(13) From the product of step 11: D-Xylulose 5-phosphate => D-Ribulose 5-phosphate. D-Ribulose 5-phosphate <=> D-Xylulose 5-phosphate (R01529, EC 5.1.3.1). Catalysed by ribulose-phosphate 3-epimerase: rpe (L6Y89_20475).
(14) D-Ribulose 5-phosphate => D-Ribulose 1,5-bisphosphate. ATP + D-Ribulose 5-phosphate <=> ADP + D-Ribulose 1,5-bisphosphate (R01523, EC 2.7.1.19). Catalysed by phosphoribulokinase: L6Y89_20395.

Further reactions:
Oxaloacetate => Phosphoenolpyruvate. ATP + Oxaloacetate <=> ADP + Phosphoenolpyruvate + CO2 (R00341, EC 4.1.1.49). Catalysed by phosphoenolpyruvate carboxykinase (ATP): pckA (L6Y89_20555).
(S)-Malate <=> Pyruvate + CO2. (S)-Malate + NADP+ <=> Pyruvate + CO2 + NADPH + H+ (R00216, EC 1.1.1.40). Catalysed by malate dehydrogenase (oxaloacetate-decarboxylating)(NADP+): maeB (L6Y89_15695).

The pathway described above: Carbon fixation in photosynthetic organisms - Enterobacter mori
KEGG pathway emor00710
Class: Metabolism > Energy metabolism

Modules complete in this genome:
CAM (Crassulacean acid metabolism), dark (M00168)
